Bacterial cellulose biosynthesis in Leminorella richardii

Class: Glycan metabolism. Proteins placed by automatic annotation (unreviewed entries).

Member: cellulose synthase (UDP-forming) (EC 2.4.1.12). Genes: bcsA (NCTC12151_00166, A0A2X4U3M0)
  [(1->4)-beta-D-glucosyl](n) + UDP-alpha-D-glucose = [(1->4)-beta-D-glucosyl](n+1) + UDP + H(+) [RHEA:19929]
Other members. Genes: bcsC (NCTC12151_00169, A0A2X4U5F2), bcsB (NCTC12151_00167, A0A2X4UFS7)
